Lipoprotein biosynthesis (N-acyl transfer) in Tahibacter aquaticus

Class: Protein modification. Proteins placed by automatic annotation (unreviewed entries).

Member: apolipoprotein N-acyltransferase (EC 2.3.1.269). Genes: lnt (DFR29_12433, A0A4R6YKS0)
  N-terminal S-1,2-diacyl-sn-glyceryl-L-cysteinyl-[lipoprotein] + a glycerophospholipid = N-acyl-S-1,2-diacyl-sn-glyceryl-L-cysteinyl-[lipoprotein] + a 2-acyl-sn-glycero-3-phospholipid + H(+) [RHEA:48228]
